Organism: Terasakiispira papahanaumokuakeensis. Proteins placed by automatic annotation (unreviewed entries).

Sub-pathway: 2-amino-4-hydroxy-6-hydroxymethyl-7,8-dihydropteridine diphosphate from 7,8-dihydroneopterin triphosphate
Step 3 of 4: dihydroneopterin aldolase (EC 4.1.2.25); 7,8-dihydroneopterin epimerase (EC 5.1.99.8). Genes: BFW38_02415 (A0A1E2V6E7)
  7,8-dihydroneopterin = 6-hydroxymethyl-7,8-dihydropterin + glycolaldehyde [RHEA:10540]
  7,8-dihydroneopterin = 7,8-dihydromonapterin [RHEA:45328]

Sub-pathway: 7,8-dihydrofolate from 2-amino-4-hydroxy-6-hydroxymethyl-7,8-dihydropteridine diphosphate and 4-aminobenzoate
Step 1 of 2: dihydropteroate synthase (EC 2.5.1.15). Genes: BFW38_16280 (A0A1E2VCZ0)
  (7,8-dihydropterin-6-yl)methyl diphosphate + 4-aminobenzoate = 7,8-dihydropteroate + diphosphate [RHEA:19949]
Step 2 of 2: tetrahydrofolate synthase (EC 6.3.2.17); dihydrofolate synthase (EC 6.3.2.12). Genes: BFW38_06875 (A0A1E2V8K6)
  (6S)-5,6,7,8-tetrahydrofolyl-(gamma-L-Glu)(n) + L-glutamate + ATP = (6S)-5,6,7,8-tetrahydrofolyl-(gamma-L-Glu)(n+1) + ADP + phosphate + H(+) [RHEA:10580]
  7,8-dihydropteroate + L-glutamate + ATP = 7,8-dihydrofolate + ADP + phosphate + H(+) [RHEA:23584]
  (6R)-5,10-methylenetetrahydrofolyl-(gamma-L-Glu)(n) + L-glutamate + ATP = (6R)-5,10-methylenetetrahydrofolyl-(gamma-L-Glu)(n+1) + ADP + phosphate + H(+) [RHEA:51912]
  10-formyltetrahydrofolyl-(gamma-L-Glu)(n) + L-glutamate + ATP = 10-formyltetrahydrofolyl-(gamma-L-Glu)(n+1) + ADP + phosphate + H(+) [RHEA:51904]

Sub-pathway: 5,6,7,8-tetrahydrofolate from 7,8-dihydrofolate
Step 1 of 1: dihydrofolate reductase (EC 1.5.1.3). Genes: BFW38_01480 (A0A1E2VDT7)
  (6S)-5,6,7,8-tetrahydrofolate + NADP(+) = 7,8-dihydrofolate + NADPH + H(+) [RHEA:15009]

Not placed at a step:
Other members. Genes: BFW38_02410 (A0A1E2V6C3), BFW38_15290 (A0A1E2VCE1)

Pathway: tetrahydrofolate biosynthesis (cofactor biosynthesis) in Terasakiispira papahanaumokuakeensis.
